Organism: Coffea canephora
Source: MapMan bin assignment (PLAZA 5.0)

Phospho-base N-methyltransferase (1):
Cc04_g06300

Phosphotidyl-base N-methyltransferase (1):
Cc04_g05120

CTP:phosphorylcholine cytidylyltransferase (1):
Cc03_g08220

Aminoalcohol phosphotransferase (1):
Cc11_g11100

Choline homeostasis (4):
Cc04_g02120, Cc06_g11130, Cc09_g07310, Cc10_g15350

Acyl-CoA:lysophosphatidylcholine acyltransferase (1):
Cc08_g14010

Cholinephosphotransferase (1):
Cc04_g04400

MapMan bin: Lipid metabolism > glycerolipid biosynthesis > phosphatidylcholine
Identifier: 5.2.5
Parent bin: Lipid metabolism > glycerolipid biosynthesis
Child terms with annotated genes: Lipid metabolism > glycerolipid biosynthesis > phosphatidylcholine > phospho-base N-methyltransferase (1); Lipid metabolism > glycerolipid biosynthesis > phosphatidylcholine > phosphotidyl-base N-methyltransferase (1); Lipid metabolism > glycerolipid biosynthesis > phosphatidylcholine > CTP:phosphorylcholine cytidylyltransferase (1); Lipid metabolism > glycerolipid biosynthesis > phosphatidylcholine > aminoalcohol phosphotransferase (1); Lipid metabolism > glycerolipid biosynthesis > phosphatidylcholine > choline homeostasis (4); Lipid metabolism > glycerolipid biosynthesis > phosphatidylcholine > acyl-CoA:lysophosphatidylcholine acyltransferase (1); Lipid metabolism > glycerolipid biosynthesis > phosphatidylcholine > phosphatidylcholine:diacylglycerol cholinephosphotransferase (PDCT) (1)
